Organism: Nocardioides albus. Proteins placed by automatic annotation (unreviewed entries).

Member: beta-ketoacyl-[acyl-carrier-protein] synthase III (EC 2.3.1.180). Genes: fabH (FHS12_002941, A0A7W5A5D0)
  malonyl-[ACP] + acetyl-CoA + H(+) = 3-oxobutanoyl-[ACP] + CO2 + CoA [RHEA:12080]
Member: beta-ketoacyl-[acyl-carrier-protein] synthase I (EC 2.3.1.41); beta-ketoacyl-[acyl-carrier-protein] synthase II (EC 2.3.1.179). Genes: FHS12_002943 (A0A7W5F965)
  a fatty acyl-[ACP] + malonyl-[ACP] + H(+) = a 3-oxoacyl-[ACP] + holo-[ACP] + CO2 [RHEA:22836]
  (9Z)-hexadecenoyl-[ACP] + malonyl-[ACP] + H(+) = 3-oxo-(11Z)-octadecenoyl-[ACP] + holo-[ACP] + CO2 [RHEA:55040]
Other members. Genes: acpP (FHS12_002942, A0A7W5F996)

Pathway: fatty acid biosynthesis (lipid metabolism) in Nocardioides albus.
